Galactose metabolism - Paenarthrobacter aurescens
KEGG pathway aau00052
Organism: Paenarthrobacter aurescens (Prokaryotes > Bacteria > Actinomycetota > Paenarthrobacter)
Genes are placed on KEGG's reference pathway by orthology. The organism may not use every step.
Class: Metabolism > Carbohydrate metabolism

Galactose degradation, Leloir pathway, galactose => alpha-D-glucose-1P (module M00632, complete in this genome)
1. D-Galactose <=> alpha-D-Galactose (R10619, EC 5.1.3.3). Catalysed by aldose 1-epimerase: AAur_0353, AAur_1281, AAur_3712.
2. alpha-D-Galactose => alpha-D-Galactose 1-phosphate. ATP + alpha-D-Galactose <=> ADP + alpha-D-Galactose 1-phosphate (R01092, EC 2.7.1.6). Catalysed by galactokinase: galK (AAur_1279).
3. alpha-D-Galactose 1-phosphate + UDP-glucose <=> UDP-alpha-D-galactose + D-Glucose 1-phosphate. UDP-glucose + alpha-D-Galactose 1-phosphate <=> D-Glucose 1-phosphate + UDP-alpha-D-galactose (R00955, EC 2.7.7.12). Catalysed by UDPglucose--hexose-1-phosphate uridylyltransferase: galT (AAur_1280).
4. UDP-alpha-D-galactose <=> UDP-glucose. UDP-glucose <=> UDP-alpha-D-galactose (R00291, EC 5.1.3.2). Catalysed by UDP-glucose 4-epimerase: galE (AAur_pTC20231), galE (AAur_2794), AAur_2151, AAur_0120.

Further reactions
  UDP-alpha-D-galactose <=> UDP-alpha-D-galactofuranose (R00505, EC 5.4.99.9). Catalysed by UDP-galactopyranose mutase: glf (AAur_2676).
  D-Tagatose 6-phosphate <=> D-Tagatose 1,6-bisphosphate. D-Tagatose 6-phosphate + ATP <=> D-Tagatose 1,6-bisphosphate + ADP (R03236, EC 2.7.1.11). Catalysed by ATP-dependent phosphofructokinase / diphosphate-dependent phosphofructokinase: pfkA (AAur_2976).
  D-Tagatose 1,6-bisphosphate <=> Glycerone phosphate + D-Glyceraldehyde 3-phosphate (R01069, EC 4.1.2.40). Catalysed by tagatose 1,6-diphosphate aldolase GatY/KbaY: AAur_0257.
  alpha-D-Glucose <=> alpha-D-Glucose 6-phosphate. ATP + alpha-D-Glucose <=> ADP + alpha-D-Glucose 6-phosphate (R01786, EC 2.7.1.2). Catalysed by glucokinase: glk (AAur_1688), glk (AAur_1467), AAur_0824.
  Galactan => D-Galactose. Galactan + H2O <=> D-Galactose + Galactan (R01105, EC 3.2.1.23). Catalysed by beta-galactosidase: bgaC (AAur_2821), AAur_1127, AAur_3310, AAur_4082.
  alpha-D-Galactosyl-(1->3)-1D-myo-inositol <=> D-Galactose + myo-Inositol. alpha-D-Galactosyl-(1->3)-1D-myo-inositol + H2O <=> myo-Inositol + D-Galactose (R01194, EC 3.2.1.22). Catalysed by alpha-galactosidase: rafA (AAur_3362).
  Raffinose => Sucrose. Raffinose + H2O <=> D-Galactose + Sucrose (R01103, EC 3.2.1.22). Catalysed by alpha-galactosidase: rafA.
  Sucrose => D-Glucose + D-Fructose. Sucrose + H2O <=> D-Fructose + D-Glucose (R00801, EC 3.2.1.20, 3.2.1.26). Catalysed by alpha-glucosidase: AAur_0921, AAur_3011, AAur_0917, AAur_4183; beta-fructofuranosidase: AAur_1958, AAur_0947, AAur_3119.
  Raffinose => Melibiose. Raffinose + H2O <=> Melibiose + D-Fructose (R02410, EC 3.2.1.26). Catalysed by beta-fructofuranosidase: AAur_1958, AAur_0947, AAur_3119.
  Melibiose => D-Galactose + D-Glucose. Melibiose + H2O <=> D-Galactose + D-Glucose (R01101, EC 3.2.1.22). Catalysed by alpha-galactosidase: rafA.
  Stachyose => D-Galactose + Raffinose. Stachyose + H2O <=> Raffinose + D-Galactose (R03634, EC 3.2.1.22). Catalysed by alpha-galactosidase: rafA.
  Stachyose => D-Gal alpha 1->6D-Gal alpha 1->6D-Glucose. Stachyose + H2O <=> D-Gal alpha 1->6D-Gal alpha 1->6D-Glucose + D-Fructose (R03635, EC 3.2.1.26). Catalysed by beta-fructofuranosidase: AAur_1958, AAur_0947, AAur_3119.
  D-Gal alpha 1->6D-Gal alpha 1->6D-Glucose => Melibiose + D-Galactose. D-Gal alpha 1->6D-Gal alpha 1->6D-Glucose + H2O <=> D-Galactose + Melibiose (R05549, EC 3.2.1.22). Catalysed by alpha-galactosidase: rafA.
  D-Glucose 1-phosphate <=> UDP-glucose. UTP + D-Glucose 1-phosphate <=> Diphosphate + UDP-glucose (R00289, EC 2.7.7.9). Catalysed by UTP--glucose-1-phosphate uridylyltransferase: galU (AAur_pTC20227), galU (AAur_2852).
  D-Glucose 1-phosphate <=> alpha-D-Glucose 6-phosphate (R00959, EC 5.4.2.2). Catalysed by phosphoglucomutase: pgm (AAur_0094).
  3-beta-D-Galactosyl-sn-glycerol <=> Glycerol + D-Galactose. 3-beta-D-Galactosyl-sn-glycerol + H2O <=> D-Galactose + Glycerol (R01104, EC 3.2.1.22). Catalysed by alpha-galactosidase: rafA.
  Epimelibiose <=> D-Mannose + D-Galactose. Epimelibiose + H2O <=> D-Mannose + D-Galactose (R01329, EC 3.2.1.22). Catalysed by alpha-galactosidase: rafA.
  Melibiitol <=> D-Sorbitol + D-Galactose. Melibiitol + H2O <=> D-Sorbitol + D-Galactose (R02926, EC 3.2.1.22). Catalysed by alpha-galactosidase: rafA.

Modules complete in this genome
  Galactose degradation, Leloir pathway, galactose => alpha-D-glucose-1P (M00632)
  UDP-Gal biosynthesis, Gal => UDP-Gal (M00554)
  UDP-Galf biosynthesis, UDP-Glc => UDP-Galf (M01004)
